S-adenosyl-L-methionine biosynthesis in Rhizobium album

Class: Amino-acid biosynthesis. Proteins placed by automatic annotation (unreviewed entries).

Other members. Genes: DEM27_11235 (A0A2U2DRV0)
